L-valine biosynthesis in Cryobacterium arcticum

Class: Amino-acid biosynthesis. Proteins placed by automatic annotation (unreviewed entries).

Sub-pathway: L-valine from pyruvate
Step 1 of 4: acetolactate synthase (EC 2.2.1.6). Genes: PA27867_2250 (A0A1B1BKQ2), PA27867_2251 (A0A1B1BLF6), CTB96_15300 (A0A317ZNB9), CTB96_15295 (A0A317ZNI5)
  2 pyruvate + H(+) = (2S)-2-acetolactate + CO2 [RHEA:25249]
Step 2 of 4: ketol-acid reductoisomerase (NADP(+)) (EC 1.1.1.86); ketol-acid reductoisomerase [NAD(P)(+)] (EC 1.1.1.383). Genes: ilvC (PA27867_2249, A0A1B1BKY6)
  (2R)-2,3-dihydroxy-3-methylbutanoate + NADP(+) = (2S)-2-acetolactate + NADPH + H(+) [RHEA:22068]
  (2R,3R)-2,3-dihydroxy-3-methylpentanoate + NADP(+) = (S)-2-ethyl-2-hydroxy-3-oxobutanoate + NADPH + H(+) [RHEA:13493]
Step 3 of 4: dihydroxy-acid dehydratase (EC 4.2.1.9). Genes: ilvD (PA27867_2252, A0A1B1BL32), ilvD (CTB96_15305, A0A317ZSF5)
  (2R,3R)-2,3-dihydroxy-3-methylpentanoate = (S)-3-methyl-2-oxopentanoate + H2O [RHEA:27694]
  (2R)-2,3-dihydroxy-3-methylbutanoate = 3-methyl-2-oxobutanoate + H2O [RHEA:24809]
Step 4 of 4: branched-chain-amino-acid transaminase (EC 2.6.1.42). Genes: CTB96_15250 (A0A317ZNA7)
  L-leucine + 2-oxoglutarate = 4-methyl-2-oxopentanoate + L-glutamate [RHEA:18321]
  L-isoleucine + 2-oxoglutarate = (S)-3-methyl-2-oxopentanoate + L-glutamate [RHEA:24801]
  L-valine + 2-oxoglutarate = 3-methyl-2-oxobutanoate + L-glutamate [RHEA:24813]
Step 4 of 4: branched-chain-amino-acid transaminase (EC 2.6.1.42). Genes: PA27867_2240 (A0A1B1BKP5)
  L-isoleucine + 2-oxoglutarate = (S)-3-methyl-2-oxopentanoate + L-glutamate [RHEA:24801]
  L-valine + 2-oxoglutarate = 3-methyl-2-oxobutanoate + L-glutamate [RHEA:24813]
  L-leucine + 2-oxoglutarate = 4-methyl-2-oxopentanoate + L-glutamate [RHEA:18321]

Not placed at a step:
Other members. Genes: ilvC (CTB96_15290, A0A317ZNC9)
